A KEGG organism pathway
Organism: Paraperibacillus marinus (Prokaryotes > Bacteria > Bacilli > Paraperibacillus)
The steps and any description are KEGG's general ones. This genome's genes are matched to them by orthology.
Only part of this genome's gene assignments is listed here.

## Reactions
Isochorismate => 2-Succinyl-5-enolpyruvyl-6-hydroxy-3-cyclohexene-1-carboxylate. Isochorismate + 2-Oxoglutarate <=> 2-Succinyl-5-enolpyruvyl-6-hydroxy-3-cyclohexene-1-carboxylate + CO2 (R08165, EC 2.2.1.9). Catalysed by 2-succinyl-5-enolpyruvyl-6-hydroxy-3-cyclohexene-1-carboxylate synthase: menD (V1498_04480).
(1R,6R)-6-Hydroxy-2-succinylcyclohexa-2,4-diene-1-carboxylate => 2-Succinylbenzoate. 2-Succinylbenzoate + H2O <=> (1R,6R)-6-Hydroxy-2-succinylcyclohexa-2,4-diene-1-carboxylate (R04031, EC 4.2.1.113). Catalysed by o-succinylbenzoate synthase: menC (V1498_03480), menC (V1498_04500).
2-Succinylbenzoyl-CoA <=> 1,4-Dihydroxy-2-naphthoyl-CoA. 2-Succinylbenzoyl-CoA <=> 1,4-Dihydroxy-2-naphthoyl-CoA + H2O (R07263, EC 4.1.3.36). Catalysed by naphthoate synthase: menB (V1498_04490).
1,4-Dihydroxy-2-naphthoyl-CoA => 1,4-Dihydroxy-2-naphthoate. 1,4-Dihydroxy-2-naphthoyl-CoA + H2O <=> 1,4-Dihydroxy-2-naphthoate + CoA (R07262, EC 3.1.2.28). Catalysed by 1,4-dihydroxy-2-naphthoyl-CoA hydrolase: V1498_17950.

The pathway described above: Ubiquinone and other terpenoid-quinone biosynthesis - Paraperibacillus marinus
KEGG pathway pmaf00130
Class: Metabolism > Metabolism of cofactors and vitamins

## Modules complete in this genome
Menaquinone biosynthesis, chorismate (+ polyprenyl-PP) => menaquinol (M00116)
